D-galactose degradation I (Leloir pathway)

Organism: Pseudomonas fluorescens SBW25
Source: PFLU216595Cyc 22.5 (computationally predicted pathway/genome database)

Identifier: PWY-6317
Synonyms: Leloir pathway
Pathway class: Galactose Degradation
Linked pathways: α-D-glucopyranose 1-phosphate -> glucose and glucose-1-phosphate degradation; D-glucopyranose 6-phosphate -> glycolysis I (from glucose 6-phosphate)
Evidence: computational

Steps:
1. UDP-α-D-galactose <=> UDP-α-D-glucose (EC 5.1.3.2; UDPGLUCEPIM-RXN)
   enzyme: UDP-glucose 4-epimerase, encoded by PFLU_RS08145
   follows step 4
2. β-D-galactose => α-D-galactose (EC 5.1.3.3; ALDOSE1EPIM-RXN)
   enzyme: aldose 1-epimerase, encoded by PFLU_RS19310
   enzyme: galactose-1-epimerase, encoded by PFLU_RS11665
3. α-D-galactose + ATP => H+ + α-D-galactose 1-phosphate + ADP (EC 2.7.1.6; GALACTOKIN-RXN)
   no enzyme is linked to this step in the database
4. UDP-α-D-glucose + α-D-galactose 1-phosphate => UDP-α-D-galactose + α-D-glucopyranose 1-phosphate (EC 2.7.7.12; GALACTURIDYLYLTRANS-RXN)
   no enzyme is linked to this step in the database
   follows step 1
5. α-D-glucopyranose 1-phosphate <=> D-glucopyranose 6-phosphate (EC 5.4.2.2; PHOSPHOGLUCMUT-RXN)
   enzyme: phosphoglucomutase, alpha-D-glucose phosphate-specific, encoded by PFLU_RS15395
   enzyme: phosphomannomutase/phosphoglucomutase, encoded by PFLU_RS29465

Genes (5): PFLU_RS08145, PFLU_RS19310, PFLU_RS11665, PFLU_RS15395, PFLU_RS29465
